# Citrate cycle (TCA cycle) - Halostagnicola larsenii
KEGG pathway hlr00020
Organism: Halostagnicola larsenii (Prokaryotes > Archaea > Methanobacteriota > Halostagnicola)
Genes are placed on KEGG's reference pathway by orthology. The organism may not use every step.
Class: Metabolism > Carbohydrate metabolism

The citrate cycle (TCA cycle, Krebs cycle) is an important aerobic pathway for the final steps of the oxidation of carbohydrates and fatty acids. The cycle starts with acetyl-CoA, the activated form of acetate, derived from glycolysis and pyruvate oxidation for carbohydrates and from beta oxidation of fatty acids. The two-carbon acetyl group in acetyl-CoA is transferred to the four-carbon compound of oxaloacetate to form the six-carbon compound of citrate. In a series of reactions two carbons in citrate are oxidized to CO2 and the reaction pathway supplies NADH for use in the oxidative phosphorylation and other metabolic processes. The pathway also supplies important precursor metabolites including 2-oxoglutarate. At the end of the cycle the remaining four-carbon part is transformed back to oxaloacetate. According to the genome sequence data, many organisms seem to lack genes for the full cycle, but contain genes for specific segments.

[Citrate cycle (TCA cycle, Krebs cycle) (module M00009, complete in this genome)]
1) Acetyl-CoA + Oxaloacetate <=> Citrate. Citrate + CoA <=> Acetyl-CoA + H2O + Oxaloacetate (R00351, EC 2.3.3.1, 2.3.3.5). Catalysed by citrate synthase: HALLA_16680.
2) Citrate <=> Isocitrate. Citrate <=> cis-Aconitate + H2O (R01325, EC 4.2.1.3). Catalysed by aconitate hydratase: HALLA_16395. Then: Isocitrate <=> cis-Aconitate + H2O (R01900, EC 4.2.1.3). Catalysed by aconitate hydratase: HALLA_16395. Alternatively: Citrate <=> Isocitrate (R01324, EC 4.2.1.3). Catalysed by aconitate hydratase: HALLA_16395.
3) Isocitrate => 2-Oxoglutarate. Isocitrate + NADP+ <=> Oxalosuccinate + NADPH + H+ (R01899, EC 1.1.1.42). Catalysed by isocitrate dehydrogenase: HALLA_06555. Then: Oxalosuccinate <=> 2-Oxoglutarate + CO2 (R00268, EC 1.1.1.42). Catalysed by isocitrate dehydrogenase: HALLA_06555. Alternatively: Isocitrate + NADP+ <=> 2-Oxoglutarate + CO2 + NADPH + H+ (R00267, EC 1.1.1.42). Catalysed by isocitrate dehydrogenase: HALLA_06555.
4) 2-Oxoglutarate + Enzyme N6-(lipoyl)lysine => [Dihydrolipoyllysine-residue succinyltransferase] S-succinyldihydrolipoyllysine. Reaction R00621 then R03316 or R01700. No gene is listed for this step.
5) [Dihydrolipoyllysine-residue succinyltransferase] S-succinyldihydrolipoyllysine <=> Succinyl-CoA + Enzyme N6-(dihydrolipoyl)lysine. Reaction R02570. No gene is listed for this step.
6) Enzyme N6-(dihydrolipoyl)lysine <=> Enzyme N6-(lipoyl)lysine. Enzyme N6-(dihydrolipoyl)lysine + NAD+ <=> Enzyme N6-(lipoyl)lysine + NADH + H+ (R07618, EC 1.8.1.4). Catalysed by dihydrolipoyl dehydrogenase: HALLA_02030, HALLA_02485, HALLA_18565, HALLA_19845.
* Alternative to steps 4-5: 2-Oxoglutarate <=> Succinyl-CoA. 2 Reduced ferredoxin + Succinyl-CoA + CO2 + 2 H+ <=> 2 Oxidized ferredoxin + 2-Oxoglutarate + CoA (R01197, EC 1.2.7.11, 1.2.7.3). Catalysed by 2-oxoglutarate/2-oxoacid ferredoxin oxidoreductase subunit alpha: HALLA_12705; 2-oxoglutarate/2-oxoacid ferredoxin oxidoreductase subunit beta: HALLA_12700.
7) Succinyl-CoA <=> Succinate. ATP + Succinate + CoA <=> ADP + Orthophosphate + Succinyl-CoA (R00405, EC 6.2.1.5). Catalysed by succinyl-CoA synthetase alpha subunit: HALLA_13575; succinyl-CoA synthetase beta subunit: HALLA_13570.
8) Succinate <=> Fumarate. Quinone + Succinate <=> Hydroquinone + Fumarate (R02164, EC 1.3.5.1). Catalysed by succinate dehydrogenase flavoprotein subunit: HALLA_09180; succinate dehydrogenase iron-sulfur subunit: HALLA_09175; succinate dehydrogenase cytochrome b subunit: HALLA_09165; succinate dehydrogenase membrane anchor subunit: HALLA_09170.
9) Fumarate <=> (S)-Malate. (S)-Malate <=> Fumarate + H2O (R01082, EC 4.2.1.2). Catalysed by fumarate hydratase, class II: HALLA_12300.
10) (S)-Malate <=> Oxaloacetate. (S)-Malate + NAD+ <=> Oxaloacetate + NADH + H+ (R00342, EC 1.1.1.37). Catalysed by malate dehydrogenase: HALLA_01995, HALLA_19555, HALLA_19880.

[Pyruvate oxidation, pyruvate => acetyl-CoA (module M00307, complete in this genome)]
1) Pyruvate + Thiamin diphosphate => 2-(alpha-Hydroxyethyl)thiamine diphosphate. Pyruvate + Thiamin diphosphate <=> 2-(alpha-Hydroxyethyl)thiamine diphosphate + CO2 (R00014, EC 1.2.4.1). Catalysed by pyruvate dehydrogenase E1 component subunit alpha: HALLA_02020, HALLA_02495, HALLA_17380, HALLA_18580, HALLA_19855, HALLA_19940; pyruvate dehydrogenase E1 component subunit beta: HALLA_02025, HALLA_02490, HALLA_18575, HALLA_19850, HALLA_19935.
2) 2-(alpha-Hydroxyethyl)thiamine diphosphate + Enzyme N6-(lipoyl)lysine <=> [Dihydrolipoyllysine-residue acetyltransferase] S-acetyldihydrolipoyllysine + Thiamin diphosphate (R03270, EC 1.2.4.1). Catalysed by pyruvate dehydrogenase E1 component subunit alpha: HALLA_02020, HALLA_02495, HALLA_17380, HALLA_18580, HALLA_19855, HALLA_19940; pyruvate dehydrogenase E1 component subunit beta: HALLA_02025, HALLA_02490, HALLA_18575, HALLA_19850, HALLA_19935.
3) [Dihydrolipoyllysine-residue acetyltransferase] S-acetyldihydrolipoyllysine <=> Acetyl-CoA + Enzyme N6-(dihydrolipoyl)lysine. Acetyl-CoA + Enzyme N6-(dihydrolipoyl)lysine <=> CoA + [Dihydrolipoyllysine-residue acetyltransferase] S-acetyldihydrolipoyllysine (R02569, EC 2.3.1.12). Catalysed by pyruvate dehydrogenase E2 component (dihydrolipoyllysine-residue acetyltransferase): HALLA_02035, HALLA_02480, HALLA_18570, HALLA_19840.
* Alternative to steps 1-3: Pyruvate => Acetyl-CoA. Pyruvate + CoA + NAD+ <=> Acetyl-CoA + CO2 + NADH + H+ (R00209, EC 1.2.1.104). Catalysed by pyruvate dehydrogenase E1 component subunit alpha: HALLA_02020, HALLA_02495, HALLA_17380, HALLA_18580, HALLA_19855, HALLA_19940; pyruvate dehydrogenase E1 component subunit beta: HALLA_02025, HALLA_02490, HALLA_18575, HALLA_19850, HALLA_19935; dihydrolipoyl dehydrogenase: HALLA_02030, HALLA_02485, HALLA_18565, HALLA_19845; pyruvate dehydrogenase E2 component (dihydrolipoyllysine-residue acetyltransferase): HALLA_02035, HALLA_02480, HALLA_18570, HALLA_19840. Alternatively: 2 Reduced ferredoxin + Acetyl-CoA + CO2 + 2 H+ <=> 2 Oxidized ferredoxin + Pyruvate + CoA (R01196, EC 1.2.7.1, 1.2.7.11). Catalysed by pyruvate ferredoxin oxidoreductase alpha subunit: HALLA_10420; pyruvate ferredoxin oxidoreductase beta subunit: HALLA_10415; 2-oxoglutarate/2-oxoacid ferredoxin oxidoreductase subunit alpha: HALLA_12705; 2-oxoglutarate/2-oxoacid ferredoxin oxidoreductase subunit beta: HALLA_12700.
4) Enzyme N6-(dihydrolipoyl)lysine <=> Enzyme N6-(lipoyl)lysine. Reaction R07618 (HALLA_02030, HALLA_02485, HALLA_18565, HALLA_19845), as in step 6 of module M00009.

[Further reactions]
* Oxaloacetate => Phosphoenolpyruvate. ATP + Oxaloacetate <=> ADP + Phosphoenolpyruvate + CO2 (R00341, EC 4.1.1.49). Catalysed by phosphoenolpyruvate carboxykinase (ATP): HALLA_11230.

[Compounds on the reference map, across all species]
Pyruvate; Acetyl-CoA; 2-Oxoglutarate; Oxaloacetate; Succinate; Thiamin diphosphate; Phosphoenolpyruvate; Succinyl-CoA; Fumarate; (S)-Malate; Citrate; Isocitrate; cis-Aconitate; 2-(alpha-Hydroxyethyl)thiamine diphosphate; Oxalosuccinate; 3-Carboxy-1-hydroxypropyl-ThPP; Enzyme N6-(lipoyl)lysine; Enzyme N6-(dihydrolipoyl)lysine; [Dihydrolipoyllysine-residue succinyltransferase] S-succinyldihydrolipoyllysine; [Dihydrolipoyllysine-residue acetyltransferase] S-acetyldihydrolipoyllysine

[Modules complete in this genome]
* Citrate cycle, first carbon oxidation, oxaloacetate => 2-oxoglutarate (M00010)
* Citrate cycle, second carbon oxidation, 2-oxoglutarate => oxaloacetate (M00011)
* Gluconeogenesis, oxaloacetate => fructose-6P (M00003)
* Citrate cycle (TCA cycle, Krebs cycle) (M00009)
* Pyruvate oxidation, pyruvate => acetyl-CoA (M00307)

[Related pathways]
* Glycolysis / Gluconeogenesis; Ascorbate and aldarate metabolism; Fatty acid biosynthesis; Fatty acid degradation; Oxidative phosphorylation; Arginine biosynthesis; Alanine, aspartate and glutamate metabolism; Valine, leucine and isoleucine degradation; Tyrosine metabolism; D-Amino acid metabolism; Glyoxylate and dicarboxylate metabolism
